Fatty acid oxidation in Exiguobacterium marinum ERR2221224
Subsystem of AGORA2 Exiguobacterium marinum ERR2221224, a genome-scale metabolic model of Exiguobacterium marinum ERR2221224, version 2.01. It holds 8 reactions and 4 genes.

1. acetyl-CoA C-acyltransferase (butanoyl-CoA) (r), EC 2.3.1.16
   Acetyl-CoA + Butanoyl-CoA ⇌ 3-Oxohexanoyl-CoA + CoA  (cytosol)
   Genes: ERR2221224.contigs.RAST.CDS.875 or ERR2221224.contigs.RAST.CDS.875
   MetaNetX MNXR343

2. acetyl-CoA C-acyltransferase (hexanoyl-CoA) (r), EC 2.3.1.16
   Acetyl-CoA + Hexanoyl-CoA (n-C6:0CoA) ⇌ 3-Oxooctanoyl-CoA + CoA  (cytosol)
   Genes: ERR2221224.contigs.RAST.CDS.875
   MetaNetX MNXR344

3. acetyl-CoA C-acyltransferase (octanoyl-CoA) (r), EC 2.3.1.16
   Acetyl-CoA + Octanoyl-CoA (n-C8:0CoA) ⇌ 3-Oxodecanoyl-CoA + CoA  (cytosol)
   Genes: ERR2221224.contigs.RAST.CDS.875
   MetaNetX MNXR345

4. acetyl-CoA C-acyltransferase (decanoyl-CoA) (r), EC 2.3.1.16
   Acetyl-CoA + Decanoyl-CoA (n-C10:0CoA) ⇌ 3-Oxododecanoyl-CoA + CoA  (cytosol)
   Genes: ERR2221224.contigs.RAST.CDS.875
   MetaNetX MNXR346

5. acetyl-CoA C-acyltransferase (dodecanoyl-CoA) (r), EC 2.3.1.16
   Acetyl-CoA + Dodecanoyl-CoA (n-C12:0CoA) ⇌ 3-Oxotetradecanoyl-CoA + CoA  (cytosol)
   Genes: ERR2221224.contigs.RAST.CDS.875
   MetaNetX MNXR347

6. acetyl-CoA C-acyltransferase (tetradecanoyl-CoA) (r), EC 2.3.1.16
   Acetyl-CoA + Tetradecanoyl-CoA (n-C14:0CoA) ⇌ 3-oxopalmitoyl-CoA(4-) + CoA  (cytosol)
   Genes: ERR2221224.contigs.RAST.CDS.875
   MetaNetX MNXR348

7. Acetyl Coenzyme A Acp Transacylase, EC 2.3.1.38
   acyl carrier protein + Acetyl-CoA ⇌ Acetyl-ACP + CoA  (cytosol)
   Genes: ERR2221224.contigs.RAST.CDS.1235 and ERR2221224.contigs.RAST.CDS.1236
   MetaNetX MNXR35617

8. Malonyl Coenzyme A-Acp Transacylase, EC 2.3.1.85
   acyl carrier protein + Malonyl-CoA ⇌ CoA + Malonyl-[acyl-carrier protein]  (cytosol)
   Genes: ERR2221224.contigs.RAST.CDS.1105
   MetaNetX MNXR35619